Organism: Sanguibacteroides justesenii. Proteins placed by automatic annotation (unreviewed entries).

Member: phosphatidylglycerol--prolipoprotein diacylglyceryl transferase (EC 2.5.1.145). Genes: lgt (BA92_12340, A0A0C3NDH5)
  L-cysteinyl-[prolipoprotein] + a 1,2-diacyl-sn-glycero-3-phospho-(1'-sn-glycerol) = an S-1,2-diacyl-sn-glyceryl-L-cysteinyl-[prolipoprotein] + sn-glycerol 1-phosphate + H(+) [RHEA:56712]

Pathway: lipoprotein biosynthesis (diacylglyceryl transfer) (protein modification) in Sanguibacteroides justesenii.
